IMP biosynthesis via de novo pathway in Christiangramia gaetbulicola

Class: Purine metabolism. Proteins placed by automatic annotation (unreviewed entries).

Sub-pathway: IMP from 5-formamido-1-(5-phospho-D-ribosyl)imidazole-4-carboxamide
Step 1 of 1: IMP cyclohydrolase (EC 3.5.4.10); phosphoribosylaminoimidazolecarboxamide formyltransferase (EC 2.1.2.3). Genes: purH (C8P64_3204, A0A2T6AD09)
  IMP + H2O = 5-formamido-1-(5-phospho-D-ribosyl)imidazole-4-carboxamide [RHEA:18445]
  (6R)-10-formyltetrahydrofolate + 5-amino-1-(5-phospho-beta-D-ribosyl)imidazole-4-carboxamide = 5-formamido-1-(5-phospho-D-ribosyl)imidazole-4-carboxamide + (6S)-5,6,7,8-tetrahydrofolate [RHEA:22192]

Sub-pathway: N(1)-(5-phospho-D-ribosyl)glycinamide from 5-phospho-alpha-D-ribose 1-diphosphate
Step 2 of 2: phosphoribosylamine--glycine ligase (EC 6.3.4.13). Genes: purD (C8P64_1049, A0A2T6AMK8)
  5-phospho-beta-D-ribosylamine + glycine + ATP = N(1)-(5-phospho-beta-D-ribosyl)glycinamide + ADP + phosphate + H(+) [RHEA:17453]

Sub-pathway: N(2)-formyl-N(1)-(5-phospho-D-ribosyl)glycinamide from N(1)-(5-phospho-D-ribosyl)glycinamide (10-formyl THF route)
Step 1 of 1: phosphoribosylglycinamide formyltransferase 1 (EC 2.1.2.2). Genes: purN (C8P64_0937, A0A2T6AMA4)
  N(1)-(5-phospho-beta-D-ribosyl)glycinamide + (6R)-10-formyltetrahydrofolate = N(2)-formyl-N(1)-(5-phospho-beta-D-ribosyl)glycinamide + (6S)-5,6,7,8-tetrahydrofolate + H(+) [RHEA:15053]

Sub-pathway: 5-amino-1-(5-phospho-D-ribosyl)imidazole from N(2)-formyl-N(1)-(5-phospho-D-ribosyl)glycinamide
Step 1 of 2: phosphoribosylformylglycinamidine synthase (EC 6.3.5.3). Genes: purL (C8P64_1852, A0A2T6AHP1)
  N(2)-formyl-N(1)-(5-phospho-beta-D-ribosyl)glycinamide + L-glutamine + ATP + H2O = 2-formamido-N(1)-(5-O-phospho-beta-D-ribosyl)acetamidine + L-glutamate + ADP + phosphate + H(+) [RHEA:17129]
Step 2 of 2: phosphoribosylformylglycinamidine cyclo-ligase (EC 6.3.3.1). Genes: C8P64_0128 (A0A2T6AK16)
  2-formamido-N(1)-(5-O-phospho-beta-D-ribosyl)acetamidine + ATP = 5-amino-1-(5-phospho-beta-D-ribosyl)imidazole + ADP + phosphate + H(+) [RHEA:23032]

Sub-pathway: 5-amino-1-(5-phospho-D-ribosyl)imidazole-4-carboxylate from 5-amino-1-(5-phospho-D-ribosyl)imidazole (N5-CAIR route)
Step 1 of 2: 5-(carboxyamino)imidazole ribonucleotide synthase (EC 6.3.4.18). Genes: purK (C8P64_2364, A0A2T6ADQ9)
  5-amino-1-(5-phospho-beta-D-ribosyl)imidazole + hydrogencarbonate + ATP = 5-carboxyamino-1-(5-phospho-D-ribosyl)imidazole + ADP + phosphate + 2 H(+) [RHEA:19317]
Step 2 of 2: 5-(carboxyamino)imidazole ribonucleotide mutase (EC 5.4.99.18). Genes: purE (C8P64_2363, A0A2T6ADR4)
  5-carboxyamino-1-(5-phospho-D-ribosyl)imidazole + H(+) = 5-amino-1-(5-phospho-D-ribosyl)imidazole-4-carboxylate [RHEA:13193]

Sub-pathway: 5-amino-1-(5-phospho-D-ribosyl)imidazole-4-carboxamide from 5-amino-1-(5-phospho-D-ribosyl)imidazole-4-carboxylate
Step 1 of 2: phosphoribosylaminoimidazolesuccinocarboxamide synthase (EC 6.3.2.6). Genes: purC (C8P64_3309, A0A2T6ACG8)
  5-amino-1-(5-phospho-D-ribosyl)imidazole-4-carboxylate + L-aspartate + ATP = (2S)-2-[5-amino-1-(5-phospho-beta-D-ribosyl)imidazole-4-carboxamido]succinate + ADP + phosphate + 2 H(+) [RHEA:22628]
Step 2 of 2: adenylosuccinate lyase (EC 4.3.2.2). Genes: C8P64_1813 (A0A2T6AHK9)
  N(6)-(1,2-dicarboxyethyl)-AMP = fumarate + AMP [RHEA:16853]
  (2S)-2-[5-amino-1-(5-phospho-beta-D-ribosyl)imidazole-4-carboxamido]succinate = 5-amino-1-(5-phospho-beta-D-ribosyl)imidazole-4-carboxamide + fumarate [RHEA:23920]
